Organism: Leptolyngbya iicbica LK. Proteins placed by automatic annotation (unreviewed entries).

Sub-pathway: prephenate from chorismate
Step 1 of 1: chorismate mutase (EC 5.4.99.5). Genes: aroH (DYY88_03730, A0A4Q7EEU4)
  chorismate = prephenate [RHEA:13897]

Pathway: prephenate biosynthesis (metabolic intermediate biosynthesis) in Leptolyngbya iicbica LK.
